Organism: Saltatorellus ferox. Proteins placed by automatic annotation (unreviewed entries).

Sub-pathway: sulfite from sulfate
Step 1 of 3: sulfate adenylyltransferase (EC 2.7.7.4). Genes: cysD (Poly30_54050, A0A518F0J0)
  sulfate + ATP + H(+) = adenosine 5'-phosphosulfate + diphosphate [RHEA:18133]
Step 1 of 3: sulfate adenylyltransferase (EC 2.7.7.4); adenylyl-sulfate kinase (EC 2.7.1.25). Genes: cysNC (Poly30_54060, A0A518F0I0)
  sulfate + ATP + H(+) = adenosine 5'-phosphosulfate + diphosphate [RHEA:18133]
  adenosine 5'-phosphosulfate + ATP = 3'-phosphoadenylyl sulfate + ADP + H(+) [RHEA:24152]
Step 2 of 3: adenylyl-sulfate kinase (EC 2.7.1.25). Genes: sat (Poly30_54040, A0A518F0H9)
  adenosine 5'-phosphosulfate + ATP = 3'-phosphoadenylyl sulfate + ADP + H(+) [RHEA:24152]

Pathway: hydrogen sulfide biosynthesis (sulfur metabolism) in Saltatorellus ferox.
